XMP biosynthesis via de novo pathway in Salinicola corii

Class: Purine metabolism. Proteins placed by automatic annotation (unreviewed entries).

Sub-pathway: XMP from IMP
Step 1 of 1: IMP dehydrogenase (EC 1.1.1.205). Genes: guaB (F0A16_19145, A0A640WCK5)
  IMP + NAD(+) + H2O = XMP + NADH + H(+) [RHEA:11708]
